L-methionine biosynthesis via salvage pathway in Pseudomonas segetis

Class: Amino-acid biosynthesis. Proteins placed by automatic annotation (unreviewed entries).

Sub-pathway: L-methionine from S-methyl-5-thio-alpha-D-ribose 1-phosphate
Step 1 of 6: S-methyl-5-thioribose-1-phosphate isomerase (EC 5.3.1.23). Genes: mtnA (SAMN05216255_0895, A0A239A5K5)
  5-(methylsulfanyl)-alpha-D-ribose 1-phosphate = 5-(methylsulfanyl)-D-ribulose 1-phosphate [RHEA:19989]
  5-deoxy-alpha-D-ribose 1-phosphate = 5-deoxy-D-ribulose 1-phosphate [RHEA:61296]
Step 2 of 6: methylthioribulose 1-phosphate dehydratase (EC 4.2.1.109). Genes: mtnB (SAMN05216255_3706, A0A239I0X8)
  5-(methylsulfanyl)-D-ribulose 1-phosphate = 5-methylsulfanyl-2,3-dioxopentyl phosphate + H2O [RHEA:15549]
Step 3 of 6: acireductone synthase (EC 3.1.3.77). Genes: mtnC (SAMN05216255_3708, A0A239I224)
  5-methylsulfanyl-2,3-dioxopentyl phosphate + H2O = 1,2-dihydroxy-5-(methylsulfanyl)pent-1-en-3-one + phosphate [RHEA:21700]
Step 5 of 6: acireductone dioxygenase (Ni(2+)-requiring) (EC 1.13.11.53); acireductone dioxygenase (Fe(2+)-requiring) (EC 1.13.11.54). Genes: mtnD (SAMN05216255_3707, A0A239I1H1)
  1,2-dihydroxy-5-(methylsulfanyl)pent-1-en-3-one + O2 = 3-(methylsulfanyl)propanoate + CO + formate + 2 H(+) [RHEA:14161]
  1,2-dihydroxy-5-(methylsulfanyl)pent-1-en-3-one + O2 = 4-methylsulfanyl-2-oxobutanoate + formate + 2 H(+) [RHEA:24504]
